One subsystem of EMBL GEMs Nocardia arthritidis NBRC 100137, a genome-scale metabolic model of Nocardia arthritidis NBRC 100137: 11 reactions and 17 genes.
The model file names no subsystems; reactions are grouped by the subsystem or pathway that their identifiers have in BiGG, VMH, KEGG or MetaCyc, so a group may be only a fragment of its pathway.

reaction | equation | compartment | EC | gene rule | PMID
Acetate kinase | Acetate + ATP <-> Acetyl phosphate + ADP | cytosol | 2.7.2.15 | WP_063049605.1 | -
Phosphotransacetylase | Acetyl-CoA + Phosphate <-> Acetyl phosphate + CoA | cytosol | 2.3.1.8 | WP_063049606.1 | -
Acetyl-CoA synthetase | Acetate + ATP + CoA -> Acetyl-CoA + AMP + Diphosphate | cytosol | 6.2.1.1 | WP_063052461.1 or WP_063053952.1 or WP_063054047.1 or (WP_063049302.1 and WP_063053952.1) | -
Acetaldehyde dehydrogenase (acetylating) | Acetaldehyde + CoA + NAD+ <-> Acetyl-CoA + H+ + NADH | cytosol | 1.2.1.10 | WP_063048997.1 or WP_063049355.1 | -
(S)-Malate:(acceptor) oxidoreductase | FAD + L-Malate -> FADH2 + Oxaloacetate | cytosol | 1.1.5.4 | WP_063050729.1 | -
D-Lactaldehyde NAD+ oxidoreductase (glutathione-formylating) | Reduced glutathione + D-Lactaldehyde + NAD+ <-> H+ + (R)-S-Lactoylglutathione + NADH | cytosol | - | WP_063049103.1 or WP_063053107.1 | -
L LACD | L-Lactate + 2 Ferricytochrome c -> Pyruvate + 2 Ferrocytochrome c C42H53FeN8O6S2 | cytosol | - | WP_063051826.1 | -
Pyruvate flavodoxin oxidoreductase | CoA + H+ + Pyruvate + Flavodoxin (oxidized) - obsolete -> Acetyl-CoA + CO2 + Flavodoxin (reduced) - obsolete | cytosol | 1.2.7.-, 1.2.7.1 | WP_062968485.1 and WP_084466502.1 | -
Pyruvate decarboxylase | H+ + Pyruvate -> Acetaldehyde + CO2 | cytosol | 4.1.1.1 | WP_063053402.1 | -
Alcohol dehydrogenase  reverse rxn  acetaldehyde   ethanol | Acetaldehyde + H+ + NADH -> Ethanol + NAD+ | cytosol | 1.1.1.71 | WP_063051052.1 | -
Alcohol dehydrogenase (ethanol) | Ethanol + NAD+ <-> Acetaldehyde + H+ + NADH | cytosol | 1.1.1.71 | WP_063048724.1 or WP_063049103.1 or WP_063051052.1 | -

Genes: WP_063048997.1, WP_063049355.1, WP_063049605.1, WP_063052461.1, WP_063053952.1, WP_063054047.1, WP_063049302.1, WP_063051052.1, WP_063048724.1, WP_063049103.1, WP_063050729.1, WP_063053107.1, WP_063051826.1, WP_062968485.1, WP_084466502.1, WP_063049606.1, WP_063053402.1

Subsystem: Pyruvate metabolism